Pathway: Valine, leucine and isoleucine biosynthesis - Mycobacterium marseillense
KEGG pathway mmal00290
Organism: Mycobacterium marseillense (Prokaryotes > Bacteria > Actinomycetota > Mycobacterium)
Projected from a reference pathway through KEGG orthologs, so not all of it need apply to this organism.
Class: Metabolism > Amino acid metabolism

Valine/isoleucine biosynthesis, pyruvate => valine / 2-oxobutanoate => isoleucine (module M00019, complete in this genome)
1. Pyruvate => (S)-2-Acetolactate. (S)-2-Acetolactate + CO2 <=> 2 Pyruvate (R00226, EC 2.2.1.6). Catalysed by acetolactate synthase I/II/III large subunit: CKJ54_23100, CKJ54_02710, CKJ54_17160, CKJ54_17395, CKJ54_24020; acetolactate synthase I/III small subunit: CKJ54_17390.
2. (S)-2-Acetolactate <=> 3-Hydroxy-3-methyl-2-oxobutanoic acid (R05071, EC 1.1.1.86). Catalysed by ketol-acid reductoisomerase: CKJ54_17385.
3. 3-Hydroxy-3-methyl-2-oxobutanoic acid <=> (R)-2,3-Dihydroxy-3-methylbutanoate. (R)-2,3-Dihydroxy-3-methylbutanoate + NADP+ <=> 3-Hydroxy-3-methyl-2-oxobutanoic acid + NADPH + H+ (R04440, EC 1.1.1.86). Catalysed by ketol-acid reductoisomerase: CKJ54_17385.
  Alternative to steps 2-3: (S)-2-Acetolactate => (R)-2,3-Dihydroxy-3-methylbutanoate. (R)-2,3-Dihydroxy-3-methylbutanoate + NADP+ <=> (S)-2-Acetolactate + NADPH + H+ (R04439, EC 1.1.1.86). Catalysed by ketol-acid reductoisomerase: CKJ54_17385.
4. (R)-2,3-Dihydroxy-3-methylbutanoate => 3-Methyl-2-oxobutanoic acid. (R)-2,3-Dihydroxy-3-methylbutanoate <=> 3-Methyl-2-oxobutanoic acid + H2O (R04441, EC 4.2.1.9). Catalysed by dihydroxy-acid dehydratase: ilvD (CKJ54_23370).
5. 3-Methyl-2-oxobutanoic acid => L-Valine. L-Valine + 2-Oxoglutarate <=> 3-Methyl-2-oxobutanoic acid + L-Glutamate (R01214, EC 2.6.1.42). Catalysed by branched-chain amino acid aminotransferase: CKJ54_10010.
6. New starting compound: 2-Oxobutanoate => (S)-2-Aceto-2-hydroxybutanoate. Pyruvate + 2-Oxobutanoate <=> (S)-2-Aceto-2-hydroxybutanoate + CO2 (R08648, EC 2.2.1.6). Catalysed by acetolactate synthase I/II/III large subunit: CKJ54_23100, CKJ54_02710, CKJ54_17160, CKJ54_17395, CKJ54_24020; acetolactate synthase I/III small subunit: CKJ54_17390.
7. (S)-2-Aceto-2-hydroxybutanoate <=> (R)-3-Hydroxy-3-methyl-2-oxopentanoate (R05069, EC 1.1.1.86). Catalysed by ketol-acid reductoisomerase: CKJ54_17385.
8. (R)-3-Hydroxy-3-methyl-2-oxopentanoate <=> (R)-2,3-Dihydroxy-3-methylpentanoate. (R)-2,3-Dihydroxy-3-methylpentanoate + NADP+ <=> (R)-3-Hydroxy-3-methyl-2-oxopentanoate + NADPH + H+ (R05068, EC 1.1.1.86). Catalysed by ketol-acid reductoisomerase: CKJ54_17385.
9. (R)-2,3-Dihydroxy-3-methylpentanoate => (S)-3-Methyl-2-oxopentanoic acid. (R)-2,3-Dihydroxy-3-methylpentanoate <=> (S)-3-Methyl-2-oxopentanoic acid + H2O (R05070, EC 4.2.1.9). Catalysed by dihydroxy-acid dehydratase: ilvD.
10. (S)-3-Methyl-2-oxopentanoic acid => L-Isoleucine. L-Isoleucine + 2-Oxoglutarate <=> (S)-3-Methyl-2-oxopentanoic acid + L-Glutamate (R02199, EC 2.6.1.42). Catalysed by branched-chain amino acid aminotransferase: CKJ54_10010.

Leucine biosynthesis, 2-oxoisovalerate => 2-oxoisocaproate (module M00432, complete in this genome)
1. 3-Methyl-2-oxobutanoic acid + Acetyl-CoA => alpha-Isopropylmalate. alpha-Isopropylmalate + CoA <=> Acetyl-CoA + 3-Methyl-2-oxobutanoic acid + H2O (R01213, EC 2.3.3.13). Catalysed by 2-isopropylmalate synthase: leuA (CKJ54_01660).
2. alpha-Isopropylmalate <=> (2R,3S)-3-Isopropylmalate. alpha-Isopropylmalate <=> 2-Isopropylmaleate + H2O (R03968, EC 4.2.1.33). Catalysed by 3-isopropylmalate/(R)-2-methylmalate dehydratase large subunit: leuC (CKJ54_17320); 3-isopropylmalate/(R)-2-methylmalate dehydratase small subunit: leuD (CKJ54_17315). Then: (2R,3S)-3-Isopropylmalate <=> 2-Isopropylmaleate + H2O (R04001, EC 4.2.1.33). Catalysed by 3-isopropylmalate/(R)-2-methylmalate dehydratase large subunit: leuC; 3-isopropylmalate/(R)-2-methylmalate dehydratase small subunit: leuD.
3. (2R,3S)-3-Isopropylmalate => 4-Methyl-2-oxopentanoate. (2R,3S)-3-Isopropylmalate + NAD+ <=> (2S)-2-Isopropyl-3-oxosuccinate + NADH + H+ (R04426, EC 1.1.1.85). Catalysed by 3-isopropylmalate dehydrogenase: CKJ54_17365. Then: 4-Methyl-2-oxopentanoate + CO2 <=> (2S)-2-Isopropyl-3-oxosuccinate (R01652). Non-enzymatic.

Isoleucine biosynthesis, pyruvate => 2-oxobutanoate (module M00535, partly present)
1. Pyruvate => (R)-2-Methylmalate. Reaction R07399. No gene is listed for this step.
2. (R)-2-Methylmalate => 2-Methylmaleate. (R)-2-Methylmalate <=> 2-Methylmaleate + H2O (R03896, EC 4.2.1.35). Catalysed by 3-isopropylmalate/(R)-2-methylmalate dehydratase large subunit: leuC; 3-isopropylmalate/(R)-2-methylmalate dehydratase small subunit: leuD.
3. 2-Methylmaleate => D-erythro-3-Methylmalate. 2-Methylmaleate + H2O <=> D-erythro-3-Methylmalate (R03898, EC 4.2.1.35). Catalysed by 3-isopropylmalate/(R)-2-methylmalate dehydratase large subunit: leuC; 3-isopropylmalate/(R)-2-methylmalate dehydratase small subunit: leuD.
4. D-erythro-3-Methylmalate => 2-Oxobutanoate. 2-Oxobutanoate + CO2 + NADH + H+ <=> D-erythro-3-Methylmalate + NAD+ (R00994, EC 1.1.1.85). Catalysed by 3-isopropylmalate dehydrogenase: CKJ54_17365.

Further reactions
  L-Threonine => 2-Oxobutanoate. L-Threonine <=> 2-Oxobutanoate + Ammonia (R00996, EC 4.3.1.19). Catalysed by threonine dehydratase: CKJ54_14025.
  3-Methyl-2-oxobutanoic acid <=> L-Valine. L-Valine + Pyruvate <=> 3-Methyl-2-oxobutanoic acid + L-Alanine (R01215, EC 2.6.1.66). Catalysed by alanine-synthesizing transaminase: CKJ54_22460.
  L-Leucine <=> 4-Methyl-2-oxopentanoate. L-Leucine + 2-Oxoglutarate <=> 4-Methyl-2-oxopentanoate + L-Glutamate (R01090, EC 2.6.1.42). Catalysed by branched-chain amino acid aminotransferase: CKJ54_10010.

Modules complete in this genome
  Valine/isoleucine biosynthesis, pyruvate => valine / 2-oxobutanoate => isoleucine (M00019)
  Isoleucine biosynthesis, threonine => 2-oxobutanoate => isoleucine (M00570)
  Leucine biosynthesis, 2-oxoisovalerate => 2-oxoisocaproate (M00432)
